Phospholipid metabolism in Rodentibacter mrazii

Class: Lipid metabolism. Proteins placed by automatic annotation (unreviewed entries).

Member: acyl phosphate:glycerol-3-phosphate acyltransferase (EC 2.3.1.275). Genes: plsY (BKK47_03500, A0A1V3IHM5)
  an acyl phosphate + sn-glycerol 3-phosphate = a 1-acyl-sn-glycero-3-phosphate + phosphate [RHEA:34075]
Member: phosphate acyltransferase (EC 2.3.1.274). Genes: plsX (BKK47_04145, A0A1V3IH77)
  a fatty acyl-[ACP] + phosphate = an acyl phosphate + holo-[ACP] [RHEA:42292]
